MMP3: predicted functional interactions
Reactome functional interaction network. Organism: Homo sapiens.

MMP3 has a predicted functional interaction (classifier score) with MMP10 (0.94), MMP14 (0.96), MMP2 (0.90), MMP24 (0.91), MMP9 (0.96), TIMP1 (0.96), TIMP3 (0.90).